Organism: Aureibaculum algae 10Alg 115, genome GCF_006065315.1 (Bacteroidota); 7 of 18 orthologous groups of one pathway present.

- GlpA, Glycerol-3-phosphate dehydrogenase (COG0578; EC 1.1.5.3): FF125_RS00015 (WP_138947853.1, 524 aa)
- GpsA, Glycerol-3-phosphate dehydrogenase (COG0240; EC 1.1.1.94): FF125_RS01810 (WP_138948181.1, 332 aa)
- HMG1, Hydroxymethylglutaryl-CoA reductase (COG1257; EC 1.1.1.34): FF125_RS00535 (WP_138947952.1, 423 aa)
- ERG12, Mevalonate kinase (COG1577; EC 2.7.1.36): FF125_RS21130 (WP_138952108.1, 318 aa), FF125_RS21185 (WP_138952124.1, 308 aa)
- MVD1, Mevalonate pyrophosphate decarboxylase (COG3407; EC 4.1.1.33): FF125_RS21175 (WP_138952121.1, 361 aa)
- Idi, Isopentenyldiphosphate isomerase (COG1443; EC 5.3.3.2): FF125_RS10650 (WP_138949753.1, 175 aa)
- IspA, Geranylgeranyl pyrophosphate synthase (COG0142; EC 2.5.1.10): FF125_RS01405 (WP_138948111.1, 321 aa), FF125_RS17720 (WP_138951030.1, 325 aa)
Not found in this genome: DAK1 (COG2376), GldA (COG0371), PksG (COG3425), ERG8 (COG3890), LldD (COG1304), Dxr (COG0743), IspD (COG1211), IspE (COG1947), IspF (COG0245), IspG (COG0821), IspH (COG0761)

Pathway or system: Isoprenoid biosynthesis.
